Pathway: Cysteine and methionine metabolism - Chthonomonas calidirosea
KEGG pathway ccz00270
Organism: Chthonomonas calidirosea (Prokaryotes > Bacteria > Armatimonadota > Chthonomonas)
Projected from a reference pathway through KEGG orthologs, so not all of it need apply to this organism.
Class: Metabolism > Amino acid metabolism

[Cysteine biosynthesis, serine => cysteine (module M00021, complete in this genome)]
1. L-Serine <=> O-Acetyl-L-serine. L-Serine + Acetyl-CoA <=> O-Acetyl-L-serine + CoA (R00586, EC 2.3.1.30). Catalysed by serine O-acetyltransferase: CCALI_00768.
2. O-Acetyl-L-serine + Hydrogen sulfide => L-Cysteine. O-Acetyl-L-serine + Hydrogen sulfide <=> L-Cysteine + Acetate (R00897, EC 2.5.1.47). Catalysed by cysteine synthase: CCALI_00171.

[Methionine biosynthesis, aspartate => homoserine => methionine (module M00017, partly present)]
1. L-Aspartate => 4-Phospho-L-aspartate. ATP + L-Aspartate <=> ADP + 4-Phospho-L-aspartate (R00480, EC 2.7.2.4). Catalysed by aspartate kinase: CCALI_00510.
2. 4-Phospho-L-aspartate => L-Aspartate 4-semialdehyde. L-Aspartate 4-semialdehyde + Orthophosphate + NADP+ <=> 4-Phospho-L-aspartate + NADPH + H+ (R02291, EC 1.2.1.11). Catalysed by aspartate-semialdehyde dehydrogenase: CCALI_02467.
3. L-Aspartate 4-semialdehyde <=> L-Homoserine. L-Homoserine + NAD+ <=> L-Aspartate 4-semialdehyde + NADH + H+ (R01773, EC 1.1.1.3). Catalysed by homoserine dehydrogenase: CCALI_00887. Alternatively: L-Homoserine + NADP+ <=> L-Aspartate 4-semialdehyde + NADPH + H+ (R01775, EC 1.1.1.3). Catalysed by homoserine dehydrogenase: CCALI_00887.
4. L-Homoserine <=> O-Succinyl-L-homoserine. Reaction R01777. No gene is listed for this step.
5. O-Succinyl-L-homoserine => L-Cystathionine. Reaction R03260. No gene is listed for this step.
6. From the product of step 3: L-Homoserine => O-Phospho-L-homoserine. Reaction R01771. No gene is listed for this step.
7. O-Phospho-L-homoserine => L-Cystathionine. Reaction R13363. No gene is listed for this step.
8. L-Cystathionine => L-Homocysteine. Reaction R01286. No gene is listed for this step.
9. L-Homocysteine => L-Methionine. 5-Methyltetrahydrofolate + L-Homocysteine <=> Tetrahydrofolate + L-Methionine (R00946, EC 2.1.1.13). Catalysed by 5-methyltetrahydrofolate--homocysteine methyltransferase: CCALI_00417, CCALI_00440.

[Methionine degradation (module M00035, partly present)]
1. L-Methionine => S-Adenosyl-L-methionine. Orthophosphate + Diphosphate + S-Adenosyl-L-methionine <=> ATP + L-Methionine + H2O (R00177, EC 2.5.1.6). Catalysed by S-adenosylmethionine synthetase: CCALI_02633.
2. S-Adenosyl-L-methionine => S-Adenosyl-L-homocysteine. Reaction R04858. No gene is listed for this step.
3. S-Adenosyl-L-homocysteine => L-Homocysteine. S-Adenosyl-L-homocysteine + H2O <=> Adenosine + L-Homocysteine (R00192, EC 3.13.2.1). Catalysed by adenosylhomocysteinase: CCALI_01905.
4. L-Serine + L-Homocysteine => L-Cystathionine. Reaction R01290. No gene is listed for this step.

[Further reactions]
- 5'-Methylthioadenosine => 5-Methylthio-D-ribose. 5'-Methylthioadenosine + H2O <=> Adenine + 5-Methylthio-D-ribose (R01401, EC 3.2.2.9). Catalysed by adenosylhomocysteine nucleosidase: CCALI_00060.
- 5'-Methylthioadenosine => S-Methyl-5-thio-D-ribose 1-phosphate. 5'-Methylthioadenosine + Orthophosphate <=> Adenine + S-Methyl-5-thio-D-ribose 1-phosphate (R01402, EC 2.4.2.28). Catalysed by 5'-methylthioadenosine phosphorylase: CCALI_00672.
- S-Methyl-5-thio-D-ribose 1-phosphate <=> S-Methyl-5-thio-D-ribulose 1-phosphate (R04420, EC 5.3.1.23). Catalysed by methylthioribose-1-phosphate isomerase: CCALI_00673.
- S-Adenosyl-L-homocysteine => S-Ribosyl-L-homocysteine. S-Adenosyl-L-homocysteine + H2O <=> S-Ribosyl-L-homocysteine + Adenine (R00194, EC 3.2.2.9). Catalysed by adenosylhomocysteine nucleosidase: CCALI_00060.
- L-Cystathionine <=> L-Cysteine. L-Cystathionine + H2O <=> L-Cysteine + Ammonia + 2-Oxobutanoate (R01001, EC 4.4.1.1). Catalysed by cystathionine gamma-lyase: CCALI_02068.
- 5'-S-Methyl-5'-thioinosine => S-Methyl-5-thio-D-ribose 1-phosphate. 5'-S-Methyl-5'-thioinosine + Orthophosphate <=> Hypoxanthine + S-Methyl-5-thio-D-ribose 1-phosphate (R09668, EC 2.4.2.44). Catalysed by 5'-methylthioinosine phosphorylase: CCALI_00412.
- 2-Oxobutanoate <=> (S)-2-Aminobutanoate. (S)-2-Aminobutanoate + 2-Oxoglutarate <=> 2-Oxobutanoate + L-Glutamate (R10991, EC 2.6.1.42). Catalysed by branched-chain amino acid aminotransferase: CCALI_02667.
- L-Cysteine <=> Pyruvate. L-Cysteine + H2O <=> Hydrogen sulfide + Pyruvate + Ammonia (R00782, EC 4.4.1.1). Catalysed by cystathionine gamma-lyase: CCALI_02068.
- 3-Sulfino-L-alanine => 3-Sulfinylpyruvate. 3-Sulfino-L-alanine + 2-Oxoglutarate <=> 3-Sulfinylpyruvate + L-Glutamate (R02619, EC 2.6.1.1). Catalysed by aspartate aminotransferase: CCALI_00816.
- Mercaptopyruvate => Pyruvate. Mercaptopyruvate + Thioredoxin <=> Hydrogen sulfide + Pyruvate + Thioredoxin disulfide (R03105, EC 2.8.1.2). Catalysed by thiosulfate/3-mercaptopyruvate sulfurtransferase: CCALI_02773.
- L-Cysteine <=> Mercaptopyruvate. L-Cysteine + 2-Oxoglutarate <=> Mercaptopyruvate + Glutamate (R00896, EC 2.6.1.1). Catalysed by aspartate aminotransferase: CCALI_00816.
- L-Cysteate <=> 3-Sulfopyruvate. L-Cysteate + 2-Oxoglutarate <=> 3-Sulfopyruvate + L-Glutamate (R02433, EC 2.6.1.1). Catalysed by aspartate aminotransferase: CCALI_00816.
- L-Cystine => Thiocysteine. L-Cystine + H2O <=> Pyruvate + Ammonia + Thiocysteine (R02408, EC 4.4.1.1). Catalysed by cystathionine gamma-lyase: CCALI_02068.
- O-Phospho-L-serine <=> 3-Phosphonooxypyruvate. O-Phospho-L-serine + 2-Oxoglutarate <=> 3-Phosphonooxypyruvate + L-Glutamate (R04173, EC 2.6.1.52). Catalysed by phosphoserine aminotransferase: CCALI_00700.
- 3-Phosphonooxypyruvate <=> 3-Phospho-D-glycerate. 3-Phospho-D-glycerate + NAD+ <=> 3-Phosphonooxypyruvate + NADH + H+ (R01513, EC 1.1.1.95). Catalysed by D-3-phosphoglycerate dehydrogenase / 2-oxoglutarate reductase: CCALI_02451.
- O-Phospho-L-serine => L-Cysteine. O-Phospho-L-serine + Hydrogen sulfide <=> L-Cysteine + Orthophosphate (R07274, EC 2.5.1.47). Catalysed by cysteine synthase: CCALI_00171.
- O-Acetyl-L-serine => S-Sulfo-L-cysteine. O-Acetyl-L-serine + Thiosulfate <=> S-Sulfo-L-cysteine + Acetate (R03132, EC 2.5.1.144). Catalysed by S-sulfo-L-cysteine synthase (O-acetyl-L-serine-dependent): CCALI_00534.
- (2R)-3-Sulfolactate <=> 3-Sulfopyruvate. (2R)-3-Sulfolactate + NAD+ <=> 3-Sulfopyruvate + NADH + H+ (R07136, EC 1.1.1.37). Catalysed by malate dehydrogenase: CCALI_00260.

[Modules complete in this genome]
- Cysteine biosynthesis, serine => cysteine (M00021)
